Selenocysteinyl-tRNA(Sec) biosynthesis in Dialister micraerophilus DSM 19965

Class: Aminoacyl-tRNA biosynthesis. Proteins placed by automatic annotation (unreviewed entries).

Sub-pathway: L-seryl-tRNA(Sec) from L-serine and tRNA(Sec)
Step 1 of 1: serine--tRNA ligase (EC 6.1.1.11). Genes: serS (HMPREF9083_0167, F2BVF0)
  tRNA(Ser) + L-serine + ATP = L-seryl-tRNA(Ser) + AMP + diphosphate + H(+) [RHEA:12292]
  tRNA(Sec) + L-serine + ATP = L-seryl-tRNA(Sec) + AMP + diphosphate + H(+) [RHEA:42580]
